7,8-dihydroneopterin triphosphate biosynthesis in Sphaerisporangium album

Class: Cofactor biosynthesis. Proteins placed by automatic annotation (unreviewed entries).

Sub-pathway: 7,8-dihydroneopterin triphosphate from GTP
Step 1 of 1: GTP cyclohydrolase I (EC 3.5.4.16). Genes: folE (DQ384_21415, A0A367FG92)
  GTP + H2O = 7,8-dihydroneopterin 3'-triphosphate + formate + H(+) [RHEA:17473]
